Glutathione metabolism in Pontixanthobacter gangjinensis

Class: Sulfur metabolism. Proteins placed by automatic annotation (unreviewed entries).

Member: gamma-glutamyltransferase (EC 2.3.2.2); glutathione gamma-glutamate hydrolase (EC 3.4.19.13). Genes: ggt (GRI36_02495, A0A6I4SJG1)
  an N-terminal (5-L-glutamyl)-[peptide] + an alpha-amino acid = 5-L-glutamyl amino acid + an N-terminal L-alpha-aminoacyl-[peptide] [RHEA:23904]
  an S-substituted glutathione + H2O = an S-substituted L-cysteinylglycine + L-glutamate [RHEA:59468]
  glutathione + H2O = L-cysteinylglycine + L-glutamate [RHEA:28807]
